A KEGG organism pathway
Organism: Gallus gallus (chicken) (Eukaryotes > Animals > Birds > Galliformes)
Projected from a reference pathway through KEGG orthologs, so not all of it need apply to this organism.

Reactions
* 2-Oxo-3-hydroxy-4-phosphobutanoate <=> O-Phospho-4-hydroxy-L-threonine. O-Phospho-4-hydroxy-L-threonine + 2-Oxoglutarate <=> 2-Oxo-3-hydroxy-4-phosphobutanoate + L-Glutamate (R05085, EC 2.6.1.52). Catalysed by phosphoserine aminotransferase: PSAT1 (427263).
* Pyridoxine phosphate => Pyridoxal phosphate. Pyridoxine phosphate + Oxygen <=> Hydrogen peroxide + Pyridoxal phosphate (R00278, EC 1.4.3.5). Catalysed by pyridoxamine 5'-phosphate oxidase: PNPO (100857383).
* Pyridoxal => Pyridoxal phosphate. ATP + Pyridoxal <=> ADP + Pyridoxal phosphate (R00174, EC 2.7.1.35). Catalysed by pyridoxine kinase: PDXK (418549).
* Pyridoxal phosphate => Pyridoxal. Pyridoxal phosphate + H2O <=> Pyridoxal + Orthophosphate (R00173, EC 3.1.3.74). Catalysed by pyridoxal phosphatase: PDXP (771207); pyridoxal phosphate phosphatase PHOSPHO2: PHOSPHO2 (424160).
* Pyridoxal => 4-Pyridoxate. Pyridoxal + Oxygen + H2O <=> 4-Pyridoxate + Hydrogen peroxide (R01709, EC 1.2.3.1). Catalysed by aldehyde oxidase: AOX1 (424071), AOX2 (424072).
* Pyridoxine <=> Pyridoxal. Pyridoxine + Oxygen <=> Pyridoxal + Hydrogen peroxide (R01711, EC 1.4.3.5). Catalysed by pyridoxamine 5'-phosphate oxidase: PNPO.
* Pyridoxine => Pyridoxine phosphate. ATP + Pyridoxine <=> ADP + Pyridoxine phosphate (R01909, EC 2.7.1.35). Catalysed by pyridoxine kinase: PDXK.
* Pyridoxine phosphate => Pyridoxine. Pyridoxine + Orthophosphate <=> Pyridoxine phosphate + H2O (R01911, EC 3.1.3.74). Catalysed by pyridoxal phosphatase: PDXP; pyridoxal phosphate phosphatase PHOSPHO2: PHOSPHO2.
* Pyridoxamine phosphate => Pyridoxal phosphate. Pyridoxamine phosphate + H2O + Oxygen <=> Pyridoxal phosphate + Ammonia + Hydrogen peroxide (R00277, EC 1.4.3.5). Catalysed by pyridoxamine 5'-phosphate oxidase: PNPO.
* Pyridoxamine <=> Pyridoxal. Pyridoxamine + H2O + Oxygen <=> Pyridoxal + Ammonia + Hydrogen peroxide (R01710, EC 1.4.3.5). Catalysed by pyridoxamine 5'-phosphate oxidase: PNPO.
* Pyridoxamine => Pyridoxamine phosphate. ATP + Pyridoxamine <=> ADP + Pyridoxamine phosphate (R02493, EC 2.7.1.35). Catalysed by pyridoxine kinase: PDXK.
* Pyridoxamine phosphate => Pyridoxamine. Pyridoxamine + Orthophosphate <=> Pyridoxamine phosphate + H2O (R02494, EC 3.1.3.74). Catalysed by pyridoxal phosphatase: PDXP; pyridoxal phosphate phosphatase PHOSPHO2: PHOSPHO2.

Name of this pathway: Vitamin B6 metabolism - Gallus gallus (chicken)
KEGG pathway gga00750
Class: Metabolism > Metabolism of cofactors and vitamins
